Ubiquinone and other terpenoid-quinone biosynthesis in unclassified Christensenellaceae-Catabacteriaceae (metagenomic species pangenome msp_1239)
Subsystem of Gut microbiome atlas model msp_1239, a genome-scale metabolic model of unclassified Christensenellaceae-Catabacteriaceae (metagenomic species pangenome msp_1239). It holds 4 reactions.
The model file names no subsystems; reactions are grouped by the subsystem or pathway that their identifiers have in BiGG, VMH, KEGG or MetaCyc, so a group may be only a fragment of its pathway.

1. 2-octaprenyl-6-hydroxyphenol methylase, EC 2.1.1.64
   S-Adenosyl-L-methionine + 2-Octaprenyl-6-hydroxyphenol => S-Adenosyl-homocysteine + H+ + 2-Octaprenyl-6-methoxyphenol  (cytosol)

2. 3-demethylubiquinone-9 3-o-methyltransferase, EC 2.1.1.64
   S-Adenosyl-L-methionine + 2-Octaprenyl-3-methyl-5-hydroxy-6-methoxy-1,4-benzoquinone <=> S-Adenosyl-homocysteine + Ubiquinone-8  (cytosol)

3. S-adenosyl-L-methionine:3-polyprenylcatechol 1-O-methyltransferase, EC 2.1.1.-
   S-Adenosyl-L-methionine + 3-Polyprenylcatechol <=> S-Adenosyl-homocysteine + 2-Polyprenyl-6-methoxyphenol  (cytosol)

4. 2-succinyl-5-enolpyruvyl-6-hydroxy-3-cyclohexene-1-carboxylate, EC 2.2.1.9
   2-Oxoglutarate + H+ + Isochorismate => CO2 + 2-Succinyl-5-enolpyruvyl-6-hydroxy-3-cyclohexene-1-carboxylate  (cytosol)